Lipoate biosynthesis in Suttonella R2A3

Genome GCF_021513215.1 (Gammaproteobacteria); 3 of 3 orthologous groups present.

- LipA, Lipoate synthase (COG0320; EC 2.8.1.8): L0B52_RS03535 (WP_235065166.1, 323 aa)
- LipB, Lipoate-protein ligase B (COG0321; EC 2.3.1.181): L0B52_RS08135 (WP_235064230.1, 208 aa)
- LplA, Lipoate-protein ligase A (COG0095; EC 6.3.1.20): L0B52_RS03660 (WP_235065189.1, 334 aa)
